A KEGG organism pathway
Organism: Alteromonas algae (Prokaryotes > Bacteria > other Gammaproteobacteria > Alteromonas)
The steps and any description are KEGG's general ones. This genome's genes are matched to them by orthology.
Only part of this genome's gene assignments is listed here.

[Reactions]
L-Alanine <=> D-Alanine (R00401, EC 5.1.1.1). Catalysed by alanine racemase: alr (ACOJRU_02320).
D-Glutamine => D-Glutamate. D-Glutamine + H2O <=> D-Glutamate + Ammonia (R01579, EC 3.5.1.2). Catalysed by glutaminase: glsB (ACOJRU_12280).
D-Glutamate => UDP-N-acetylmuramoyl-L-alanyl-D-glutamate. ATP + UDP-N-acetylmuramoyl-L-alanine + D-Glutamate <=> ADP + Orthophosphate + UDP-N-acetylmuramoyl-L-alanyl-D-glutamate (R02783, EC 6.3.2.9). Catalysed by UDP-N-acetylmuramoylalanine--D-glutamate ligase: murD (ACOJRU_13255).
LL-2,6-Diaminoheptanedioate <=> meso-2,6-Diaminoheptanedioate (R02735, EC 5.1.1.7). Catalysed by diaminopimelate epimerase: dapF (ACOJRU_00965).
meso-2,6-Diaminoheptanedioate => L-Lysine. meso-2,6-Diaminoheptanedioate <=> L-Lysine + CO2 (R00451, EC 4.1.1.20). Catalysed by diaminopimelate decarboxylase: lysA (ACOJRU_00970).

The pathway described above: D-Amino acid metabolism - Alteromonas algae
KEGG pathway aale00470
Class: Metabolism > Metabolism of other amino acids
